Galactose metabolism in Algorimicrobium echini

Class: Carbohydrate metabolism. Proteins placed by automatic annotation (unreviewed entries).

Member: UDP-glucose 4-epimerase (EC 5.1.3.2). Genes: SAMN04487989_1011115 (A0A1I4ZV79)
  UDP-alpha-D-glucose = UDP-alpha-D-galactose [RHEA:22168]
